Adenosylcobalamin biosynthesis in Paramagnetospirillum magneticum AMB-1

Class: Cofactor biosynthesis. Proteins placed by automatic annotation (unreviewed entries).

Sub-pathway: cob(II)yrinate a,c-diamide from sirohydrochlorin (anaerobic route)
Step 10 of 10: cobyrinate a,c-diamide synthase (glutamine-hydrolyzing) (EC 6.3.5.11). Genes: cbiA (amb3622, Q2W149)
  cob(II)yrinate + 2 L-glutamine + 2 ATP + 2 H2O = cob(II)yrinate a,c diamide + 2 L-glutamate + 2 ADP + 2 phosphate + 2 H(+) [RHEA:26289]

Sub-pathway: adenosylcobalamin from cob(II)yrinate a,c-diamide
Step 2 of 7: corrinoid adenosyltransferase (EC 2.5.1.17). Genes: amb3905 (Q2W0B6)
  2 cob(II)yrinate a,c diamide + reduced [electron-transfer flavoprotein] + 2 ATP = 2 adenosylcob(III)yrinate a,c-diamide + 2 triphosphate + oxidized [electron-transfer flavoprotein] + 3 H(+) [RHEA:11528]
  2 cob(II)alamin + reduced [electron-transfer flavoprotein] + 2 ATP = 2 adenosylcob(III)alamin + 2 triphosphate + oxidized [electron-transfer flavoprotein] + 3 H(+) [RHEA:28671]
Step 2 of 7: corrinoid adenosyltransferase (EC 2.5.1.17). Genes: amb4475 (Q2VYP6)
  2 cob(II)alamin + reduced [electron-transfer flavoprotein] + 2 ATP = 2 adenosylcob(III)alamin + 2 triphosphate + oxidized [electron-transfer flavoprotein] + 3 H(+) [RHEA:28671]
  2 cob(II)yrinate a,c diamide + reduced [electron-transfer flavoprotein] + 2 ATP = 2 adenosylcob(III)yrinate a,c-diamide + 2 triphosphate + oxidized [electron-transfer flavoprotein] + 3 H(+) [RHEA:11528]
Step 5 of 7: adenosylcobinamide-phosphate guanylyltransferase (EC 2.7.7.62); adenosylcobinamide kinase (EC 2.7.1.156). Genes: amb4425 (Q2VYU6)
  adenosylcob(III)inamide phosphate + GTP + H(+) = adenosylcob(III)inamide-GDP + diphosphate [RHEA:22712]
  adenosylcob(III)inamide + GTP = adenosylcob(III)inamide phosphate + GDP + H(+) [RHEA:15765]
  adenosylcob(III)inamide + ATP = adenosylcob(III)inamide phosphate + ADP + H(+) [RHEA:15769]

Not placed at a step:
Other members. Genes: amb2641 (Q2W3Y0), amb0514 (Q2WA07), amb0298 (Q2WAM3), amb0297 (Q2WAM4), amb0296 (Q2WAM5), amb0295 (Q2WAM6), cobD (amb0293, Q2WAM8), cobQ (amb0292, Q2WAM9), cbiN (amb0276, Q2WAP5), cbiM (amb0275, Q2WAP6)
